AGORA2 Yersinia bercovieri ATCC 43970: Purine catabolism
Organism: Yersinia bercovieri ATCC 43970
11 reactions and 9 genes.

1. Adenosine Deaminase, EC 3.5.4.4
   Adenosine + H2O + H+ → Inosine + Ammonium  (cytosol)
   Genes: g.1013.peg.2478

2. Purine-Nucleoside Phosphorylase (Inosine), EC 2.4.2.1, 2.4.2.15
   Inosine + phosphate ⇌ Hypoxanthine + alpha-D-Ribose 1-phosphate  (cytosol)
   Genes: g.1013.peg.3294 or g.1013.peg.2275

3. Purine-Nucleoside Phosphorylase (Deoxyinosine), EC 2.4.2.1, 2.4.2.4
   Deoxyinosine + phosphate ⇌ 2-Deoxy-D-ribose 1-phosphate + Hypoxanthine  (cytosol)
   Genes: g.1013.peg.2275 or g.1013.peg.3294

4. Purine-Nucleoside Phosphorylase (Deoxyadenosine), EC 2.4.2.1
   2-deoxyadenosine + phosphate ⇌ 2-Deoxy-D-ribose 1-phosphate + Adenine  (cytosol)
   Genes: g.1013.peg.3294 or g.1013.peg.2275

5. Purine-Nucleoside Phosphorylase (Deoxyguanosine), EC 2.4.2.1, 2.4.2.4
   Deoxyguanosine + phosphate ⇌ 2-Deoxy-D-ribose 1-phosphate + Guanine  (cytosol)
   Genes: g.1013.peg.2275 or g.1013.peg.3294

6. Guanine Deaminase, EC 3.5.4.3
   Guanine + H2O + H+ → Ammonium + Xanthine  (cytosol)
   Genes: g.1013.peg.2478

7. xanthine phosphoribosyltransferase, EC 2.4.2.22, 2.4.2.8
   5-Phospho-alpha-D-ribose 1-diphosphate + Xanthine → Diphosphate + Xanthosine 5-phosphate  (cytosol)
   Genes: g.1013.peg.1511 or g.1013.peg.1106

8. Purine-Nucleoside Phosphorylase (Guanosine), EC 2.4.2.1, 2.4.2.15
   Guanosine + phosphate ⇌ Guanine + alpha-D-Ribose 1-phosphate  (cytosol)
   Genes: g.1013.peg.2275 or g.1013.peg.3294

9. adenosine hydrolase, EC 3.2.2.8
   Adenosine + H2O → Adenine + D-ribose  (cytosol)
   Genes: g.1013.peg.896

10. 5-Nucleotidase (IMP), EC 3.1.3.5, 3.1.3.99
   H2O + IMP → Inosine + phosphate  (cytosol)
   Genes: g.1013.peg.2611 or g.1013.peg.968

11. Ureidoglycine aminohydrolase, EC 3.5.3.26
   H2O + Ureidoglycine ⇌ Ammonium + (-)-Ureidoglycolate  (cytosol)
   Genes: g.1013.peg.3424